Peptidoglycan recycling in Mariprofundus ferrinatatus

Class: Cell wall biogenesis. Proteins placed by automatic annotation (unreviewed entries).

Member: anhydro-N-acetylmuramic acid kinase (EC 2.7.1.170). Genes: anmK (Ga0123462_1896, A0A2K8L661)
  1,6-anhydro-N-acetyl-beta-muramate + ATP + H2O = N-acetyl-D-muramate 6-phosphate + ADP + H(+) [RHEA:24952]
